Organism: Enterococcus saigonensis. Proteins placed by automatic annotation (unreviewed entries).

Sub-pathway: CDP-diacylglycerol from sn-glycerol 3-phosphate
Step 3 of 3: phosphatidate cytidylyltransferase (EC 2.7.7.41). Genes: cdsA (EsVE80_10700, A0A679IQS7)
  a 1,2-diacyl-sn-glycero-3-phosphate + CTP + H(+) = a CDP-1,2-diacyl-sn-glycerol + diphosphate [RHEA:16229]

Pathway: CDP-diacylglycerol biosynthesis (phospholipid metabolism) in Enterococcus saigonensis.
